Starch and sucrose metabolism in Streptococcus downei F0415
Subsystem of AGORA2 Streptococcus downei F0415, a genome-scale metabolic model of Streptococcus downei F0415, version 2.01. It holds 14 reactions and 10 genes.

- Maltose + maltotriose → D-glucose + Maltotetraose in the cytosol. Amylomaltase (maltotriose) (EC 2.4.1.25), encoded by Streptococcus_downei_F0415__.RAST.CDS.1115.
- Maltose + Maltotetraose → D-glucose + maltopentaose in the cytosol. Amylomaltase (maltotetraose) (EC 2.4.1.25), encoded by Streptococcus_downei_F0415__.RAST.CDS.1115.
- Maltose + maltopentaose → D-glucose + Maltohexaose in the cytosol. Amylomaltase (maltopentaose) (EC 2.4.1.25), encoded by Streptococcus_downei_F0415__.RAST.CDS.1115.
- Maltose + Maltohexaose → D-glucose + maltoheptaose in the cytosol. Amylomaltase (maltohexaose) (EC 2.4.1.25), encoded by Streptococcus_downei_F0415__.RAST.CDS.1115.
- maltoheptaose + phosphate ⇌ D-Glucose 1-phosphate + Maltohexaose in the cytosol. Maltodextrin phosphorylase (maltoheptaose) (EC 2.4.1.1), encoded by Streptococcus_downei_F0415__.RAST.CDS.1114.
- maltopentaose + phosphate ⇌ D-Glucose 1-phosphate + Maltotetraose in the cytosol. Maltodextrin phosphorylase (maltopentaose) (EC 2.4.1.1), encoded by Streptococcus_downei_F0415__.RAST.CDS.1114.
- Maltohexaose + phosphate ⇌ D-Glucose 1-phosphate + maltopentaose in the cytosol. Maltodextrin phosphorylase (maltohexaose) (EC 2.4.1.1), encoded by Streptococcus_downei_F0415__.RAST.CDS.1114.
- H2O + Sucrose 6-phosphate → D-Fructose + D-Glucose 6-phosphate in the cytosol. beta-fructofuranosidase (EC 3.2.1.26), encoded by Streptococcus_downei_F0415__.RAST.CDS.1503.
- ADP alpha-D-glucoside(2-) → ADP + Glycogen + H+ in the cytosol. glycogen synthase (ADPGlc) (EC 2.4.1.21), encoded by Streptococcus_downei_F0415__.RAST.CDS.691.
- Glycogen + phosphate → D-Glucose 1-phosphate in the cytosol. glycogen phosphorylase, encoded by Streptococcus_downei_F0415__.RAST.CDS.1114 or Streptococcus_downei_F0415__.RAST.CDS.692.
- H2O + Maltose → 2 D-glucose in the cytosol. Alpha-Glucosidase (EC 3.2.1.20), encoded by Streptococcus_downei_F0415__.RAST.CDS.1726.
- H2O + Maltose 6-phosphate → D-Glucose 6-phosphate + D-glucose in the cytosol. maltose-6-phosphate hydrolase (EC 3.2.1.122), no gene assigned.
- Acetyl-CoA + Maltose ⇌ Acetyl-maltose + CoA in the cytosol. maltose O-acetyltransferase (EC 2.3.1.79), encoded by Streptococcus_downei_F0415__.RAST.CDS.1223 or Streptococcus_downei_F0415__.RAST.CDS.1310 or Streptococcus_downei_F0415__.RAST.CDS.1222.
- H2O + alpha,alpha-Trehalose 6-phosphate → D-Glucose 6-phosphate + D-glucose in the cytosol. trehalose-6-phosphate hydrolase (EC 3.2.1.93), encoded by Streptococcus_downei_F0415__.RAST.CDS.2221.

Genes: Streptococcus_downei_F0415__.RAST.CDS.1115, Streptococcus_downei_F0415__.RAST.CDS.1503, Streptococcus_downei_F0415__.RAST.CDS.1114, Streptococcus_downei_F0415__.RAST.CDS.692, Streptococcus_downei_F0415__.RAST.CDS.691, Streptococcus_downei_F0415__.RAST.CDS.1726, Streptococcus_downei_F0415__.RAST.CDS.1223, Streptococcus_downei_F0415__.RAST.CDS.1310, Streptococcus_downei_F0415__.RAST.CDS.1222, Streptococcus_downei_F0415__.RAST.CDS.2221